Photosynthesis > photophosphorylation > chlororespiration > NADH dehydrogenase-like (NDH) complex > subcomplex B > component PnsB5/NDH18
Zea mays, MapMan bin assignment (MapMan store resource 537)

Identifier: 1.1.8.1.3.5
Parent bin: Photosynthesis > photophosphorylation > chlororespiration > NADH dehydrogenase-like (NDH) complex > subcomplex B

Genes assigned to this bin (1):
- LOC100274305 (Photosynthetic NDH subunit of subcomplex B 5 chloroplastic)
